Exchange with the medium in the metabolic network seed_Opt158879_1 of Staphylococcus aureus (strain N315)

- (EX_cpd00067_e): H(+) [extracellular region] <=> H(+) [model boundary]
- (EX_cpd01171_e): galactitol [extracellular region] <=> galactitol [model boundary]
- (EX_cpd00222_e): D-gluconate [extracellular region] <=> D-gluconate [model boundary]
- (EX_cpd00053_e): L-glutamine [extracellular region] <=> L-glutamine [model boundary]
- (EX_cpd00080_e): sn-glycerol 3-phosphate [extracellular region] <=> sn-glycerol 3-phosphate [model boundary]
- (EX_cpd00540_e): glycine betaine [extracellular region] <=> glycine betaine [model boundary]
- (EX_cpd00100_e): glycerol [extracellular region] <=> glycerol [model boundary]
- (EX_cpd00033_e): glycine [extracellular region] <=> glycine [model boundary]
- (EX_cpd00322_e): L-isoleucine [extracellular region] <=> L-isoleucine [model boundary]
- (EX_cpd00205_e): K(+) [extracellular region] <=> K(+) [model boundary]
- (EX_cpd00159_e): (S)-lactate [extracellular region] <=> (S)-lactate [model boundary]
- (EX_cpd00637_e): D-methionine [extracellular region] <=> D-methionine [model boundary]
- (EX_cpd00060_e): L-methionine [extracellular region] <=> L-methionine [model boundary]
- (EX_cpd00254_e): Mg(2+) [extracellular region] <=> Mg(2+) [model boundary]
- (EX_cpd00030_e): Mn(2+) [extracellular region] <=> Mn(2+) [model boundary]
- (EX_cpd11574_e): molybdate [extracellular region] <=> molybdate [model boundary]
- glutaconyl-CoA decarboxylase (EX_cpd00971_e): Na(+) [extracellular region] <=> Na(+) [model boundary]. EC 7.2.4.5
- (EX_cpd00075_e): nitrite [extracellular region] <=> nitrite [model boundary]
- (EX_cpd00013_e): NH4(+) [extracellular region] <=> NH4(+) [model boundary]
- (EX_cpd00244_e): Ni(2+) [extracellular region] <=> Ni(2+) [model boundary]
- (EX_cpd00209_e): nitrate [extracellular region] <=> nitrate [model boundary]
- (EX_cpd00007_e): O2 [extracellular region] <=> O2 [model boundary]
- (EX_cpd00064_e): L-ornithine [extracellular region] <=> L-ornithine [model boundary]
- (EX_cpd00028_e): heme b [extracellular region] <=> heme b [model boundary]
- (EX_cpd00118_e): putrescine [extracellular region] <=> putrescine [model boundary]
- (EX_cpd00220_e): riboflavin [extracellular region] <=> riboflavin [model boundary]
- (EX_cpd00105_e): D-ribose [extracellular region] <=> D-ribose [model boundary]
- (EX_cpd00054_e): L-serine [extracellular region] <=> L-serine [model boundary]
- (EX_cpd00048_e): sulfate [extracellular region] <=> sulfate [model boundary]
- (EX_cpd00264_e): spermidine [extracellular region] <=> spermidine [model boundary]
- (EX_cpd00156_e): L-valine [extracellular region] <=> L-valine [model boundary]
- (EX_cpd00309_e): xanthine [extracellular region] <=> xanthine [model boundary]
- (EX_cpd00034_e): Zn(2+) [extracellular region] <=> Zn(2+) [model boundary]
- (EX_cpd00224_e): L-arabinose [extracellular region] <=> L-arabinose [model boundary]
- (BIOMASS_EXT/EX_cpd11416_c): biomass [cytoplasm] <=> biomass [model boundary]
- (EX_cpd11582_e): Ala L Thr L [extracellular region] <=> Ala L Thr L [model boundary]
- (EX_cpd11586_e): Ala L glu L [extracellular region] <=> Ala L glu L [model boundary]
- (EX_cpd11583_e): L-alanyl-L-leucine [extracellular region] <=> L-alanyl-L-leucine [model boundary]
- (EX_cpd01912_e): beta-L-fucose 1-phosphate [extracellular region] <=> beta-L-fucose 1-phosphate [model boundary]
- (EX_cpd11581_e): Gly asn L [extracellular region] <=> Gly asn L [model boundary]
- (EX_cpd11592_e): Gly glu L [extracellular region] <=> Gly glu L [model boundary]
- (EX_cpd11588_e): Gly pro L [extracellular region] <=> Gly pro L [model boundary]
- (EX_cpd11590_e): Met L ala L [extracellular region] <=> Met L ala L [model boundary]
- (EX_cpd11576_e): L methionine R oxide [extracellular region] <=> L methionine R oxide [model boundary]
- (EX_cpd00023_e): L-glutamate [extracellular region] <=> L-glutamate [model boundary]
- (EX_cpd00138_e): D-mannose [extracellular region] <=> D-mannose [model boundary]
- (EX_cpd01914_e): L-methionine S-oxide [extracellular region] <=> L-methionine S-oxide [model boundary]
- (EX_cpd00314_e): D-mannitol [extracellular region] <=> D-mannitol [model boundary]
- (EX_cpd00009_e): phosphate [extracellular region] <=> phosphate [model boundary]
- (EX_cpd00129_e): L-proline [extracellular region] <=> L-proline [model boundary]
- (EX_cpd00076_e): sucrose [extracellular region] <=> sucrose [model boundary]
- (EX_cpd00073_e): urea [extracellular region] <=> urea [model boundary]
- (EX_cpd00305_e): thiamine [extracellular region] <=> thiamine [model boundary]
- (EX_cpd00082_e): D-fructose [extracellular region] <=> D-fructose [model boundary]
- (EX_cpd01981_e): 5-(methylsulfanyl)-D-ribose [extracellular region] <=> 5-(methylsulfanyl)-D-ribose [model boundary]
- (EX_cpd01242_e): 2-deoxy-D-ribose [extracellular region] <=> 2-deoxy-D-ribose [model boundary]
- (EX_cpd00208_e): alpha-lactose [extracellular region] <=> alpha-lactose [model boundary]
- (EX_cpd01329_e): alpha-maltohexaose [extracellular region] <=> alpha-maltohexaose [model boundary]
- (EX_cpd01262_e): alpha-maltotriose [extracellular region] <=> alpha-maltotriose [model boundary]
- (EX_cpd00794_e): alpha,alpha-trehalose [extracellular region] <=> alpha,alpha-trehalose [model boundary]
- (EX_cpd00226_e): hypoxanthine [extracellular region] <=> hypoxanthine [model boundary]
- (EX_cpd00079_e): D-glucose 6-phosphate [extracellular region] <=> D-glucose 6-phosphate [model boundary]
- (EX_cpd00235_e): alpha-D-mannose 6-phosphate [extracellular region] <=> alpha-D-mannose 6-phosphate [model boundary]
- (EX_cpd04098_e): arsenite [extracellular region] <=> arsenite [model boundary]
- (EX_cpd00122_e): N-acetyl-D-glucosamine [extracellular region] <=> N-acetyl-D-glucosamine [model boundary]
- (EX_cpd00130_e): (S)-malate [extracellular region] <=> (S)-malate [model boundary]
- (EX_cpd00092_e): Uracil [extracellular region] <=> Uracil [model boundary]
- (EX_cpd00681_e): unnamed compound MNXM1364761 (id of the beta release) [extracellular region] <=> unnamed compound MNXM1364761 (id of the beta release) [model boundary]
- (EX_cpd03724_e): ferrichrome [extracellular region] <=> ferrichrome [model boundary]
- (EX_cpd00039_e): L-lysine [extracellular region] <=> L-lysine [model boundary]
- (EX_cpd00635_e): Cbl [extracellular region] <=> Cbl [model boundary]
- (EX_cpd00107_e): L-leucine [extracellular region] <=> L-leucine [model boundary]
- (EX_cpd03725_e): Fe(III)dicitrate [extracellular region] <=> Fe(III)dicitrate [model boundary]
- (EX_cpd00179_e): D-maltose [extracellular region] <=> D-maltose [model boundary]
- (EX_cpd00027_e): D-glucose [extracellular region] <=> D-glucose [model boundary]
- (EX_cpd00098_e): choline [extracellular region] <=> choline [model boundary]
- (EX_cpd11597_e): Arsenobetaine [extracellular region] <=> Arsenobetaine [model boundary]
- (EX_cpd11589_e): glycyl-L-aspartate [extracellular region] <=> glycyl-L-aspartate [model boundary]
- (EX_cpd11580_e): glycyl-L-glutamine [extracellular region] <=> glycyl-L-glutamine [model boundary]
- (EX_cpd11591_e): glycyl-L-methionine [extracellular region] <=> glycyl-L-methionine [model boundary]
- (EX_cpd15378_e): 4-hydroxybenzyl alcohol [extracellular region] <=> 4-hydroxybenzyl alcohol [model boundary]
- (EX_cpd00024_e): 2-oxoglutarate [extracellular region] <=> 2-oxoglutarate [model boundary]
- (EX_cpd00117_e): D-alanine [extracellular region] <=> D-alanine [model boundary]
- (EX_cpd00035_e): L-alanine [extracellular region] <=> L-alanine [model boundary]
- (EX_cpd00051_e): L-arginine [extracellular region] <=> L-arginine [model boundary]
- (EX_cpd01048_e): arsenate [extracellular region] <=> arsenate [model boundary]
- (EX_cpd00104_e): biotin [extracellular region] <=> biotin [model boundary]
- (EX_cpd00063_e): Ca(2+) [extracellular region] <=> Ca(2+) [model boundary]. EC 3.6.3.8
- (EX_cpd01017_e): L-cysteinylglycine [extracellular region] <=> L-cysteinylglycine [model boundary]
- (EX_cpd00137_e): citrate [extracellular region] <=> citrate [model boundary]
- (EX_cpd00099_e): chloride [extracellular region] <=> chloride [model boundary]
- (EX_cpd00011_e): CO2 [extracellular region] <=> CO2 [model boundary]
- (EX_cpd00149_e): Co(2+) [extracellular region] <=> Co(2+) [model boundary]
- (EX_cpd00266_e): (R)-carnitine [extracellular region] <=> (R)-carnitine [model boundary]
- (EX_cpd00058_e): Cu(2+) [extracellular region] <=> Cu(2+) [model boundary]
- (EX_cpd00084_e): L-cysteine [extracellular region] <=> L-cysteine [model boundary]
- (EX_cpd00550_e): D-serine [extracellular region] <=> D-serine [model boundary]
- (EX_cpd00001_e): H2O [extracellular region] <=> H2O [model boundary]
- (EX_cpd10515_e): Fe(2+) [extracellular region] <=> Fe(2+) [model boundary]
- (EX_cpd10516_e): Fe(3+) [extracellular region] <=> Fe(3+) [model boundary]
- (EX_cpd00047_e): formate [extracellular region] <=> formate [model boundary]
- (EX_cpd11585_e): L-alanylglycine [extracellular region] <=> L-alanylglycine [model boundary]
- (EX_cpd11593_e): L-alanyl-L-aspartate [extracellular region] <=> L-alanyl-L-aspartate [model boundary]
- (EX_cpd15605_e): Gly-Phe [extracellular region] <=> Gly-Phe [model boundary]
- (EX_cpd15603_e): Gly-Cys [extracellular region] <=> Gly-Cys [model boundary]
- (EX_cpd15606_e): Gly-Tyr [extracellular region] <=> Gly-Tyr [model boundary]
- (EX_cpd11587_e): L-alanyl-L-glutamine [extracellular region] <=> L-alanyl-L-glutamine [model boundary]
- (EX_cpd03424_e): Vitamin B12 [extracellular region] <=> Vitamin B12 [model boundary]
- (EX_cpd11584_e): L-alanyl-L-histidine [extracellular region] <=> L-alanyl-L-histidine [model boundary]
- (EX_cpd15604_e): glycyl-L-leucine [extracellular region] <=> glycyl-L-leucine [model boundary]
- (EX_cpd00423_e): Vitamin B12r [extracellular region] <=> Vitamin B12r [model boundary]
